Organism: Solibacillus silvestris StLB046, genome GCF_000271325.1 (Bacilli); 10 of 11 orthologous groups of one pathway present.

- IlvA, Threonine deaminase (COG1171; EC 4.3.1.19): SSIL_RS12200 (WP_014824028.1, 319 aa), SSIL_RS17805 (WP_014824763.1, 422 aa)
- IlvB, Acetolactate synthase large subunit (COG0028; EC 2.2.1.6): SSIL_RS09400 (WP_014823545.1, 538 aa), SSIL_RS10720 (WP_014823779.1, 582 aa), SSIL_RS12550 (WP_014824079.1, 582 aa)
- IlvH, Acetolactate synthase small subunit (COG0440; EC 2.2.1.6): SSIL_RS10725 (WP_008403681.1, 171 aa)
- IlvC, Ketol-acid reductoisomerase (COG0059; EC 1.1.1.86): SSIL_RS10730 (WP_008403679.1, 337 aa)
- IlvD, Dihydroxyacid dehydratase (COG0129; EC 4.2.1.9): SSIL_RS10715 (WP_014823778.1, 556 aa)
- LeuA, Isopropylmalate synthase (COG0119; EC 2.3.3.13): SSIL_RS00450 (WP_014822316.1, 333 aa), SSIL_RS00565 (WP_014822331.1, 283 aa), SSIL_RS10735 (WP_041865742.1, 514 aa), SSIL_RS11705 (WP_014823934.1, 529 aa), SSIL_RS19110 (WP_014824966.1, 331 aa)
- LeuC, 3-isopropylmalate dehydratase large subunit (COG0065; EC 4.2.1.33): SSIL_RS10745 (WP_008403672.1, 469 aa)
- LeuD, 3-isopropylmalate dehydratase small subunit (COG0066; EC 4.2.1.33): SSIL_RS10750 (WP_014823780.1, 196 aa)
- IlvE, Branched-chain amino acid aminotransferase (COG0115; EC 2.6.1.42): SSIL_RS00110 (WP_008408248.1, 287 aa), SSIL_RS06150 (WP_014823078.1, 283 aa), SSIL_RS14675 (WP_008408037.1, 356 aa)
- AspB, Alanine aminotransferase (COG0436; EC 2.6.1.2): SSIL_RS11135 (WP_173364553.1, 379 aa), SSIL_RS13940 (WP_014824289.1, 397 aa), SSIL_RS17920 (WP_269764170.1, 393 aa)
Not found in this genome: TyrB (COG1448)

Pathway or system: Isoleucine, leucine, valine biosynthesis.
